AGORA2 Paenibacillus rubinfantis DSM 101191: Fructose and mannose metabolism
Organism: Paenibacillus rubinfantis DSM 101191
12 reactions and 22 genes.
Reactions are grouped by the subsystem they have in other AGORA2 strains.

1. D-Fructose 1-Phosphate D-Glyceraldehyde-3-Phosphate-Lyase (FBA2), EC 4.1.2.13
   D-Fructose 1-phosphate <=> Dihydroxyacetone phosphate + D-Glyceraldehyde  (cytoplasm)
   Genes: BN3277_RS00875
   Rhea 30854; KEGG R02568; MetaNetX MNXR99460

2. L-fuculose 1-phosphate aldolase (FCLPA), EC 4.1.2.17
   L-Fuculose 1-phosphate <=> Dihydroxyacetone phosphate + (S)-lactaldehyde  (cytoplasm)
   Genes: BN3277_RS16395
   MetaNetX MNXR82812

3. Rhamnulose-1-phosphate aldolase (RMPA), EC 4.1.2.19
   L-Rhamnulose 1-phosphate <=> Dihydroxyacetone phosphate + (S)-lactaldehyde  (cytoplasm)
   Genes: (BN3277_RS16365 and BN3277_RS16365) or BN3277_RS16330
   MetaNetX MNXR84117

4. L-fucose isomerase (FCI), EC 5.3.1.25
   L-fucose <=> L-fuculose  (cytoplasm)
   Genes: BN3277_RS16400
   MetaNetX MNXR2192

5. mannitol-1-phosphate 5-dehydrogenase (M1PD), EC 1.1.1.17
   D-Mannitol 1-phosphate + NAD+ <=> D-Fructose 6-phosphate + H+ + NADH  (cytoplasm)
   Genes: BN3277_RS17245
   MetaNetX MNXR83262

6. D-Fructose-6-phosphate D-erythrose-4-phosphate-lyase (F6PE4PL), EC 4.1.2.22
   D-Fructose 6-phosphate + phosphate => Acetyl phosphate + D-Erythrose 4-phosphate + H2O  (cytoplasm)
   Genes: BN3277_RS06110
   MetaNetX MNXR84793

7. Mannose-6-Phosphate Isomerase (MAN6PI), EC 5.3.1.8
   D-Mannose 6-phosphate <=> D-Fructose 6-phosphate  (cytoplasm)
   Genes: BN3277_RS14805
   KEGG R01819; MetaNetX MNXR101382

8. Alpha-galactosidase (EC 3.2.1.22) (MANA4)
   H2O + mannotriose (beta-1,4) <=> D-Galactose + Melibiose  (cytoplasm)
   Genes: BN3277_RS20070 or BN3277_RS04205 or BN3277_RS04045 or BN3277_RS19145 or BN3277_RS16695 or BN3277_RS23445 or BN3277_RS07075
   MetaNetX MNXR79744

9. L-rhamnose isomerase (RMI), EC 5.3.1.14
   L-Rhamnose <=> L-Rhamnulose  (cytoplasm)
   Genes: BN3277_RS16335
   MetaNetX MNXR4630

10. rhamnulokinase (RMK), EC 2.7.1.5
   ATP + L-Rhamnulose => ADP + H+ + L-Rhamnulose 1-phosphate  (cytoplasm)
   Genes: BN3277_RS16340 or BN3277_RS16390
   MetaNetX MNXR4631

11. xylose isomerase (XYLI2), EC 5.3.1.5
   D-glucose <=> D-Fructose  (cytoplasm)
   Genes: BN3277_RS09815
   MetaNetX MNXR93649

12. Hexokinase (D-Fructose:ATP) (HEX7), EC 2.7.1.1, 2.7.1.4
   ATP + D-Fructose => ADP + D-Fructose 6-phosphate + H+  (cytoplasm)
   Genes: BN3277_RS21260 or BN3277_RS16725 or BN3277_RS17015
   KEGG R00867; MetaNetX MNXR100614

Genes: BN3277_RS06110, BN3277_RS00875, BN3277_RS16400, BN3277_RS16395, BN3277_RS21260, BN3277_RS16725, BN3277_RS17015, BN3277_RS17245, BN3277_RS14805, BN3277_RS20070, BN3277_RS04205, BN3277_RS04045, BN3277_RS19145, BN3277_RS16695, BN3277_RS23445, BN3277_RS07075, BN3277_RS16335, BN3277_RS16340, BN3277_RS16390, BN3277_RS16365, BN3277_RS16330, BN3277_RS09815